Lipopolysaccharide biosynthesis in Phaeocystidibacter marisrubri

Class: Bacterial outer membrane biogenesis. Proteins placed by automatic annotation (unreviewed entries).

Member: 3-deoxy-8-phosphooctulonate synthase (EC 2.5.1.55). Genes: kdsA (F8C82_11470, A0A6L3ZFW8)
  D-arabinose 5-phosphate + phosphoenolpyruvate + H2O = 3-deoxy-alpha-D-manno-2-octulosonate-8-phosphate + phosphate [RHEA:14053]
